One subsystem of Gemmobacter-aquarius (paromita98/RECONSTRUCTION-OF-GENOME-SCALE-METABOLIC-MODEL), a genome-scale metabolic model of Paragemmobacter aquarius: 11 reactions and 6 genes.

1. Acetyl-CoA:acetyl-CoA C-acetyltransferase, EC 2.3.1.9
   2 Acetyl-CoA <=> CoA + Acetoacetyl-CoA  (cytosol)
   Genes: NZ_CP028918_1_103069_101873 or NZ_CP028918_1_300559_301755 or NZ_CP028918_1_3120854_3119691 or NZ_CP028918_1_3271499_3272707

2. (R)-3-Hydroxybutanoyl-CoA:NADP+ oxidoreductase, EC 1.1.1.36
   H+ + NADPH + Acetoacetyl-CoA => NADP + (R)-3-Hydroxybutanoyl-CoA  (cytosol)
   Genes: NZ_CP028918_1_3273665_3275830

3. (S)-3-Hydroxybutanoyl-CoA:NADP+ oxidoreductase, EC 1.1.1.36
   2 H+ + NADPH + Acetoacetyl-CoA => NADP + 3-Hydroxybutanoyl-CoA  (cytosol)
   Genes: NZ_CP028918_1_3273665_3275830 or NZ_CP028918_1_375209_374370

4. 3_Hydroxybutyryl_CoA_reductase, EC 1.1.1.36
   NAD + M_3_Hydroxybutyryl_CoA <=> 2 H+ + NADH + Acetoacetyl-CoA  (cytosol)
   Genes: NZ_CP028918_1_3273665_3275830

5. butanoyl-CoA:acetyl-CoA C-butanoyltransferase, EC 2.3.1.9, 2.3.1.16
   Acetyl-CoA + Butyryl-CoA <=> CoA + 3-Oxohexanoyl-CoA  (cytosol)

6. (3R)-3-Hydroxyacyl-CoA:NADP+ oxidoreductase, EC 1.1.1.36
   H+ + NADPH + 3-Oxohexanoyl-CoA <=> NADP + (R)-Hydroxyhexanoyl-CoA  (cytosol)
   Genes: NZ_CP028918_1_3273665_3275830

7. (3R)-3-Hydroxyacyl-CoA:NADP+ oxidoreductase, EC 1.1.1.36
   NADP + (R)-3-Hydroxyacyl-CoA <=> H+ + NADPH + 3-Oxoacyl-CoA  (cytosol)
   Genes: NZ_CP028918_1_3273665_3275830

8. (3R)-3-Hydroxyacyl-CoA:NADP+ oxidoreductase, EC 1.1.1.36
   H+ + NADPH + 3-Oxodecanoyl-CoA <=> NADP + (R)-Hydroxydecanoyl-CoA  (cytosol)
   Genes: NZ_CP028918_1_3273665_3275830

9. (R)-Hydroxyacyl-CoA:NADP oxidoreductase, EC 1.1.1.36
   H+ + NADPH + 3-Oxododecanoyl-CoA <=> NADP + (R)-3-Hydroxydodecanoyl-CoA  (cytosol)
   Genes: NZ_CP028918_1_3273665_3275830

10. (3R)-3-Hydroxyacyl-CoA:NADP+ oxidoreductase, EC 1.1.1.36
   H+ + NADPH + 3-Oxotetradecanoyl-CoA <=> NADP + (R)-3-hydroxytetradecanoyl-coa  (cytosol)
   Genes: NZ_CP028918_1_3273665_3275830

11. (3R)-3-Hydroxyacyl-CoA:NADP+ oxidoreductase, EC 1.1.1.36
   H+ + NADPH + 3-Oxooctanoyl-CoA <=> NADP + (R)-Hydroxyoctanoyl-CoA  (cytosol)
   Genes: NZ_CP028918_1_3273665_3275830

Genes: NZ_CP028918_1_103069_101873, NZ_CP028918_1_300559_301755, NZ_CP028918_1_3120854_3119691, NZ_CP028918_1_3271499_3272707, NZ_CP028918_1_3273665_3275830, NZ_CP028918_1_375209_374370

Subsystem: polyhydroxybutanoate biosynthesis